Nucleotide excision repair - Mycobacterium malmoense
KEGG pathway mmam03420
Organism: Mycobacterium malmoense (Prokaryotes > Bacteria > Actinomycetota > Mycobacterium)
Derived from the reference map by orthology, which does not show that the pathway is active here.
Class: Genetic Information Processing > Replication and repair

## Genes
mfd (K3U93_19365): transcription-repair coupling factor [K03723; EC 5.6.2.4]
uvrA (K3U93_11280): excinuclease ABC subunit UvrA [K03701]
uvrB (K3U93_11255): excinuclease ABC subunit B [K03702]
uvrC (K3U93_10145): excinuclease ABC subunit UvrC [K03703]
pcrA (K3U93_19895): DNA helicase PcrA [K03657; EC 5.6.2.4]
K3U93_06140: ATP-dependent helicase [K03657; EC 5.6.2.4]
K3U93_06160: ATP-dependent DNA helicase UvrD2 [K03657; EC 5.6.2.4]
polA (K3U93_11200): DNA polymerase I [K02335; EC 2.7.7.7]
ligA (K3U93_07480): NAD-dependent DNA ligase LigA [K01972; EC 6.5.1.2]
K3U93_20320: DEAD/DEAH box helicase [K10843; EC 5.6.2.4]
